Type IV secretion system in Fretibacterium fastidiosum SGP1

Genome GCF_000210715.1 (Synergistota); 1 of 18 orthologous groups present.

- VirB10, Type IV secretion/DNA transfer system protein VirB10/TraF (COG2948): SY1_RS05480 (WP_208872986.1, 119 aa)
Not found in this genome: VirB1 (COG6031), VirB2 (COG3838), VirB3 (COG3702), VirB4 (COG3451), VirB5 (COG6032), VirB6 (COG3704), VirB7 (COG6033), VirB8 (COG3736), VirB9 (COG3504), VirB11 (COG0630), VirD2 (COG3843), VirD4 (COG3505), VirJ (COG3946), TraF (COG4959), TrbD (COG5268), TrbF (COG3701), TrbL (COG3846)
